Organism: Eutrema salsugineum
Source: PlantRegMap
Method: promoter scan with the factor's binding motif, no further support

Genes with the motif in their promoter (237):
Thhalv10024448m.g, Thhalv10028038m.g, Thhalv10021169m.g, Thhalv10019856m.g, Thhalv10016072m.g, Thhalv10009673m.g, Thhalv10001381m.g, Thhalv10023800m.g, Thhalv10017545m.g, Thhalv10003036m.g, Thhalv10026359m.g, Thhalv10008468m.g, Thhalv10010455m.g, Thhalv10002909m.g, Thhalv10019512m.g, Thhalv10010840m.g, Thhalv10017373m.g, Thhalv10000206m.g, Thhalv10008828m.g, Thhalv10019834m.g, Thhalv10023888m.g, Thhalv10029290m.g, Thhalv10028145m.g, Thhalv10013269m.g, Thhalv10014382m.g,
Thhalv10019268m.g, Thhalv10017206m.g, Thhalv10028802m.g, Thhalv10016126m.g, Thhalv10029306m.g, Thhalv10025237m.g, Thhalv10026772m.g, Thhalv10010578m.g, Thhalv10025699m.g, Thhalv10015713m.g, Thhalv10028366m.g, Thhalv10019166m.g, Thhalv10006577m.g, Thhalv10024968m.g, Thhalv10017834m.g, Thhalv10014454m.g, Thhalv10017984m.g, Thhalv10015013m.g, Thhalv10006463m.g, Thhalv10023027m.g, Thhalv10007627m.g, Thhalv10000815m.g, Thhalv10015861m.g, Thhalv10015400m.g, Thhalv10000716m.g,
Thhalv10003636m.g, Thhalv10027661m.g, Thhalv10003565m.g, Thhalv10019791m.g, Thhalv10009295m.g, Thhalv10006402m.g, Thhalv10026912m.g, Thhalv10016789m.g, Thhalv10002871m.g, Thhalv10001847m.g, Thhalv10019398m.g, Thhalv10023857m.g, Thhalv10026885m.g, Thhalv10017356m.g, Thhalv10009732m.g, Thhalv10001869m.g, Thhalv10001279m.g, Thhalv10008344m.g, Thhalv10017952m.g, Thhalv10021546m.g, Thhalv10017434m.g, Thhalv10001284m.g, Thhalv10012494m.g, Thhalv10028324m.g, Thhalv10013404m.g,
Thhalv10005579m.g, Thhalv10028877m.g, Thhalv10029298m.g, Thhalv10005294m.g, Thhalv10003157m.g, Thhalv10023792m.g, Thhalv10014286m.g, Thhalv10011332m.g, Thhalv10015801m.g, Thhalv10013961m.g, Thhalv10017478m.g, Thhalv10025796m.g, Thhalv10007949m.g, Thhalv10001838m.g, Thhalv10005237m.g, Thhalv10003725m.g, Thhalv10017311m.g, Thhalv10013549m.g, Thhalv10008776m.g, Thhalv10002015m.g, Thhalv10000923m.g, Thhalv10006601m.g, Thhalv10011405m.g, Thhalv10013094m.g, Thhalv10004167m.g,
Thhalv10018652m.g, Thhalv10011529m.g, Thhalv10003047m.g, Thhalv10008178m.g, Thhalv10010886m.g, Thhalv10024274m.g, Thhalv10026457m.g, Thhalv10018716m.g, Thhalv10028529m.g, Thhalv10026307m.g, Thhalv10004711m.g, Thhalv10005396m.g, Thhalv10011807m.g, Thhalv10012245m.g, Thhalv10001437m.g, Thhalv10015453m.g, Thhalv10018357m.g, Thhalv10026336m.g, Thhalv10012188m.g, Thhalv10003925m.g, Thhalv10014437m.g, Thhalv10021061m.g, Thhalv10021763m.g, Thhalv10002999m.g, Thhalv10004380m.g,
Thhalv10026845m.g, Thhalv10014260m.g, Thhalv10022481m.g, Thhalv10009975m.g, Thhalv10019548m.g, Thhalv10003410m.g, Thhalv10000130m.g, Thhalv10025771m.g, Thhalv10011259m.g, Thhalv10011972m.g, Thhalv10023016m.g, Thhalv10027526m.g, Thhalv10005720m.g, Thhalv10016694m.g, Thhalv10021595m.g, Thhalv10000486m.g, Thhalv10018420m.g, Thhalv10015515m.g, Thhalv10004840m.g, Thhalv10003097m.g, Thhalv10029107m.g, Thhalv10028022m.g, Thhalv10000066m.g, Thhalv10004086m.g, Thhalv10017587m.g,
Thhalv10028083m.g, Thhalv10019100m.g, Thhalv10004561m.g, Thhalv10008855m.g, Thhalv10001478m.g, Thhalv10018290m.g, Thhalv10020925m.g, Thhalv10007777m.g, Thhalv10017877m.g, Thhalv10010628m.g, Thhalv10019508m.g, Thhalv10009624m.g, Thhalv10016166m.g, Thhalv10005415m.g, Thhalv10026280m.g, Thhalv10009356m.g, Thhalv10001088m.g, Thhalv10021142m.g, Thhalv10014654m.g, Thhalv10001757m.g, Thhalv10023285m.g, Thhalv10018897m.g, Thhalv10015383m.g, Thhalv10010800m.g, Thhalv10009441m.g,
Thhalv10003194m.g, Thhalv10003474m.g, Thhalv10028306m.g, Thhalv10020875m.g, Thhalv10022351m.g, Thhalv10008305m.g, Thhalv10005182m.g, Thhalv10018345m.g, Thhalv10016132m.g, Thhalv10010926m.g, Thhalv10002168m.g, Thhalv10015327m.g, Thhalv10013940m.g, Thhalv10026805m.g, Thhalv10009851m.g, Thhalv10006215m.g, Thhalv10029500m.g, Thhalv10009766m.g, Thhalv10017490m.g, Thhalv10011060m.g, Thhalv10022078m.g, Thhalv10005390m.g, Thhalv10006477m.g, Thhalv10000094m.g, Thhalv10002167m.g,
Thhalv10007947m.g, Thhalv10005682m.g, Thhalv10009245m.g, Thhalv10023558m.g, Thhalv10010796m.g, Thhalv10005117m.g, Thhalv10000338m.g, Thhalv10021729m.g, Thhalv10000100m.g, Thhalv10020028m.g, Thhalv10010509m.g, Thhalv10023135m.g, Thhalv10023077m.g, Thhalv10004353m.g, Thhalv10000096m.g, Thhalv10021787m.g, Thhalv10022390m.g, Thhalv10005760m.g, Thhalv10004222m.g, Thhalv10017682m.g, Thhalv10001593m.g, Thhalv10011196m.g, Thhalv10013310m.g, Thhalv10019403m.g, Thhalv10002407m.g,
Thhalv10024126m.g, Thhalv10003007m.g, Thhalv10002228m.g, Thhalv10003472m.g, Thhalv10010082m.g, Thhalv10001540m.g, Thhalv10000665m.g, Thhalv10002156m.g, Thhalv10000596m.g, Thhalv10019395m.g, Thhalv10003093m.g, Thhalv10015547m.g

Regulon: Thhalv10002517m.g targets
